Cell cycle organisation > mitosis and meiosis > metaphase to anaphase transition > Anaphase-Promoting Complex/Cyclosome (APC/C)-dependent ubiquitination > APC/C E3 ubiquitin protein ligase complex > catalytic core subcomplex > scaffold component APC2
Brassica oleracea, MapMan bin assignment (PLAZA 5.0)

Identifier: 13.3.3.1.1.3.1
Parent bin: Cell cycle organisation > mitosis and meiosis > metaphase to anaphase transition > Anaphase-Promoting Complex/Cyclosome (APC/C)-dependent ubiquitination > APC/C E3 ubiquitin protein ligase complex > catalytic core subcomplex

Genes assigned to this bin (2):
- BolC2t06011H
- BolC4t26245H
